EMBL GEMs Gracilibacillus ureilyticus CGMCC 1 7727: Aromatic Compounds Degradation, B Ketoadipate pathway
Organism: Gracilibacillus ureilyticus CGMCC 1 7727
4 reactions and 1 gene.
The model file names no subsystems; reactions are grouped by the subsystem or pathway that their identifiers have in BiGG, VMH, KEGG or MetaCyc, so a group may be only a fragment of its pathway.

reaction | equation | compartment | EC | gene rule | PMID
4 hydroxybenzoate NADPHoxygen oxidoreductase  3 hydroxylating | 4-Hydroxybenzoate + H+ + Nicotinamide adenine dinucleotide phosphate - reduced + O2 → H2O + Nicotinamide adenine dinucleotide phosphate + 3,4-Dihydroxybenzoate | cytosol | 1.14.13.33 | - | -
Protocatechuate 3 4 dioxygenase | O2 + 3,4-Dihydroxybenzoate → 2 H+ + Cis,cis-Butadiene-1,2,4-tricarboxylate | cytosol | 1.13.11.3 | - | -
MUCCY kt | H+ + Cis,cis-Butadiene-1,2,4-tricarboxylate → 4-Carboxymuconolactone | cytosol | 5.5.1.2 | - | -
3-oxoadipate enol-lactone hydrolase | H2O + 5-Oxo-4,5-dihydrofuran-2-acetate → H+ + 3-Oxoadipate | cytosol | 3.1.1.24 | WP_089742041.1 | -